Organism: Daucus carota
Source: MapMan bin assignment (PLAZA 5.0)

Genes assigned to this bin (1):
- DCAR_027520

MapMan bin: Cytoskeleton organisation > cytoskeleton-plasma membrane-cell wall interface > microtubule - plasma membrane linkage regulator (IQD13)
Identifier: 20.6.2
Parent bin: Cytoskeleton organisation > cytoskeleton-plasma membrane-cell wall interface
